Pentose and glucuronate interconversion in Thalassoglobus neptunius

Class: Carbohydrate metabolism. Proteins placed by automatic annotation (unreviewed entries).

Other members. Genes: uxaC (KOR42_10140, A0A5C5X6L4)
